A KEGG organism pathway
Organism: Cyanothece sp. PCC 7425 (Prokaryotes > Bacteria > Cyanobacteriota > Cyanothece)
The steps and any description are KEGG's general ones. This genome's genes are matched to them by orthology.

Reactions:
* Phenylpyruvate <=> L-Phenylalanine. L-Phenylalanine + 2-Oxoglutarate <=> Phenylpyruvate + L-Glutamate (R00694, EC 2.6.1.1, 2.6.1.9). Catalysed by aspartate aminotransferase: Cyan7425_4061; histidinol-phosphate aminotransferase: Cyan7425_2316.
* Phenylpyruvate => 2-Hydroxyphenylacetate. Phenylpyruvate + Oxygen <=> 2-Hydroxyphenylacetate + CO2 (R01372, EC 1.13.11.27). Catalysed by 4-hydroxyphenylpyruvate dioxygenase: Cyan7425_5219.
* Phenylpyruvate <=> 2-Hydroxy-3-phenylpropenoate (R01378, EC 5.3.2.1). Catalysed by phenylpyruvate tautomerase: Cyan7425_4718.
* Phenethylamine <=> Phenylacetaldehyde. Phenethylamine + Oxygen + H2O <=> Phenylacetaldehyde + Ammonia + Hydrogen peroxide (R02613, EC 1.4.3.21, 1.4.3.4). Catalysed by monoamine oxidase: Cyan7425_3896; primary-amine oxidase: Cyan7425_1871.

Name of this pathway: Phenylalanine metabolism - Cyanothece sp. PCC 7425
KEGG pathway cyn00360
Class: Metabolism > Amino acid metabolism
